MapMan bin: Photosynthesis > photophosphorylation > cytochrome b6/f complex > assembly > assembly factor (DAC)
Species: Populus trichocarpa
Database: MapMan bin assignment (PLAZA 5.0)
Identifier: 1.1.2.9.6
Parent bin: Photosynthesis > photophosphorylation > cytochrome b6/f complex > assembly

Genes assigned to this bin (1):
- LOC18105563 (uncharacterized LOC18105563)
